Peptidoglycan biosynthesis in Pantoea alhagi

Class: Cell wall biogenesis. Proteins placed by automatic annotation (unreviewed entries).

Member: D-alanine--D-alanine ligase (EC 6.3.2.4). Genes: ddl (B1H58_03515, A0A1W6B247)
  2 D-alanine + ATP = D-alanyl-D-alanine + ADP + phosphate + H(+) [RHEA:11224]
Member: UDP-N-acetylmuramate dehydrogenase (EC 1.3.1.98). Genes: murB (B1H58_08870, A0A1W6B4Y9)
  UDP-N-acetyl-alpha-D-muramate + NADP(+) = UDP-N-acetyl-3-O-(1-carboxyvinyl)-alpha-D-glucosamine + NADPH + H(+) [RHEA:12248]
Member: glutamate racemase (EC 5.1.1.3). Genes: murI (B1H58_08390, A0A1W6B4R7)
  L-glutamate = D-glutamate [RHEA:12813]
Member: UDP-N-acetylmuramoyl-L-alanine--D-glutamate ligase (EC 6.3.2.9). Genes: murD (B1H58_03535, A0A1W6B252)
  UDP-N-acetyl-alpha-D-muramoyl-L-alanine + D-glutamate + ATP = UDP-N-acetyl-alpha-D-muramoyl-L-alanyl-D-glutamate + ADP + phosphate + H(+) [RHEA:16429]
Member: UDP-N-acetylglucosamine 1-carboxyvinyltransferase (EC 2.5.1.7). Genes: murA (B1H58_05105, A0A1W6B2Z1)
  phosphoenolpyruvate + UDP-N-acetyl-alpha-D-glucosamine = UDP-N-acetyl-3-O-(1-carboxyvinyl)-alpha-D-glucosamine + phosphate [RHEA:18681]
Member: UDP-N-acetylmuramate--L-alanine ligase (EC 6.3.2.8). Genes: murC (B1H58_03520, A0A1W6B258)
  UDP-N-acetyl-alpha-D-muramate + L-alanine + ATP = UDP-N-acetyl-alpha-D-muramoyl-L-alanine + ADP + phosphate + H(+) [RHEA:23372]
Member: UDP-N-acetylmuramoyl-L-alanyl-D-glutamate--2,6-diaminopimelate ligase (EC 6.3.2.13). Genes: murE (B1H58_03550, A0A1W6B270)
  UDP-N-acetyl-alpha-D-muramoyl-L-alanyl-D-glutamate + meso-2,6-diaminopimelate + ATP = UDP-N-acetyl-alpha-D-muramoyl-L-alanyl-gamma-D-glutamyl-meso-2,6-diaminopimelate + ADP + phosphate + H(+) [RHEA:23676]
Member: peptidoglycan glycosyltransferase (EC 2.4.99.28). Genes: B1H58_03165 (A0A1W6B204), ftsW (B1H58_03530, A0A1W6B264), mtgA (B1H58_05195, A0A1W6B2Y8), B1H58_05935 (A0A1W6B3H5), B1H58_12495 (A0A1W6B6N2), mrdB (B1H58_01410, A0A1W6BAT2)
  [GlcNAc-(1->4)-Mur2Ac(oyl-L-Ala-gamma-D-Glu-L-Lys-D-Ala-D-Ala)](n)-di-trans,octa-cis-undecaprenyl diphosphate + beta-D-GlcNAc-(1->4)-Mur2Ac(oyl-L-Ala-gamma-D-Glu-L-Lys-D-Ala-D-Ala)-di-trans,octa-cis-undecaprenyl diphosphate = [GlcNAc-(1->4)-Mur2Ac(oyl-L-Ala-gamma-D-Glu-L-Lys-D-Ala-D-Ala)](n+1)-di-trans,octa-cis-undecaprenyl diphosphate + di-trans,octa-cis-undecaprenyl diphosphate + H(+) [RHEA:23708]
Member: UDP-N-acetylmuramoyl-tripeptide--D-alanyl-D-alanine ligase (EC 6.3.2.10). Genes: murF (B1H58_03545, A0A1W6B255)
  D-alanyl-D-alanine + UDP-N-acetyl-alpha-D-muramoyl-L-alanyl-gamma-D-glutamyl-meso-2,6-diaminopimelate + ATP = UDP-N-acetyl-alpha-D-muramoyl-L-alanyl-gamma-D-glutamyl-meso-2,6-diaminopimeloyl-D-alanyl-D-alanine + ADP + phosphate + H(+) [RHEA:28374]
Member: phospho-N-acetylmuramoyl-pentapeptide-transferase (EC 2.7.8.13). Genes: mraY (B1H58_03540, A0A1W6B279)
  UDP-N-acetyl-alpha-D-muramoyl-L-alanyl-gamma-D-glutamyl-meso-2,6-diaminopimeloyl-D-alanyl-D-alanine + di-trans,octa-cis-undecaprenyl phosphate = di-trans,octa-cis-undecaprenyl diphospho-N-acetyl-alpha-D-muramoyl-L-alanyl-D-glutamyl-meso-2,6-diaminopimeloyl-D-alanyl-D-alanine + UMP [RHEA:28386]
Member: undecaprenyldiphospho-muramoylpentapeptide beta-N-acetylglucosaminyltransferase (EC 2.4.1.227). Genes: murG (B1H58_03525, A0A1W6B266)
  di-trans,octa-cis-undecaprenyl diphospho-N-acetyl-alpha-D-muramoyl-L-alanyl-D-glutamyl-meso-2,6-diaminopimeloyl-D-alanyl-D-alanine + UDP-N-acetyl-alpha-D-glucosamine = di-trans,octa-cis-undecaprenyl diphospho-[N-acetyl-alpha-D-glucosaminyl-(1->4)]-N-acetyl-alpha-D-muramoyl-L-alanyl-D-glutamyl-meso-2,6-diaminopimeloyl-D-alanyl-D-alanine + UDP + H(+) [RHEA:31227]
Other members. Genes: B1H58_00125 (A0A1W6B0E6), B1H58_00455 (A0A1W6B0L0), B1H58_00740 (A0A1W6B0R1), B1H58_01420 (A0A1W6B123), mrdA (B1H58_01405, A0A1W6B131), B1H58_02650 (A0A1W6B1P6), ftsI (B1H58_03555, A0A1W6B263), ftsI (B1H58_11220, A0A1W6B658), B1H58_18140 (A0A1W6B9H7), murJ (B1H58_19890, A0A1W6BAH8), B1H58_14770 (A0A1W6BB44)
